Organism: Thiothrix eikelboomii. Proteins placed by automatic annotation (unreviewed entries).

Sub-pathway: menaquinol from 1,4-dihydroxy-2-naphthoate
Step 2 of 2: demethylmenaquinone methyltransferase (EC 2.1.1.163); 2-methoxy-6-polyprenyl-1,4-benzoquinol methylase (EC 2.1.1.201). Genes: ubiE (SAMN02745130_02501, A0A1T4X3S0)
  a 2-demethylmenaquinol + S-adenosyl-L-methionine = a menaquinol + S-adenosyl-L-homocysteine + H(+) [RHEA:42640]
  a 2-methoxy-6-(all-trans-polyprenyl)benzene-1,4-diol + S-adenosyl-L-methionine = a 5-methoxy-2-methyl-3-(all-trans-polyprenyl)benzene-1,4-diol + S-adenosyl-L-homocysteine + H(+) [RHEA:28286]

Not placed at a step:
Other members. Genes: SAMN02745130_00378 (A0A1T4VUZ7)

Pathway: menaquinone biosynthesis (quinol/quinone metabolism) in Thiothrix eikelboomii.
